Lysine biosynthesis - Delftia lacustris
KEGG pathway dla00300
Organism: Delftia lacustris (Prokaryotes > Bacteria > Betaproteobacteria > Delftia)
Projected from a reference pathway through KEGG orthologs, so not all of it need apply to this organism.
Class: Metabolism > Amino acid metabolism

## Lysine biosynthesis, succinyl-DAP pathway, aspartate => lysine (module M00016, complete in this genome)
1) L-Aspartate => 4-Phospho-L-aspartate. ATP + L-Aspartate <=> ADP + 4-Phospho-L-aspartate (R00480, EC 2.7.2.4). Catalysed by aspartate kinase: I6G47_11655.
2) 4-Phospho-L-aspartate => L-Aspartate 4-semialdehyde. L-Aspartate 4-semialdehyde + Orthophosphate + NADP+ <=> 4-Phospho-L-aspartate + NADPH + H+ (R02291, EC 1.2.1.11). Catalysed by aspartate-semialdehyde dehydrogenase: asd (I6G47_29825).
3) L-Aspartate 4-semialdehyde => (2S,4S)-4-Hydroxy-2,3,4,5-tetrahydrodipicolinate. L-Aspartate 4-semialdehyde + Pyruvate <=> (2S,4S)-4-Hydroxy-2,3,4,5-tetrahydrodipicolinate + H2O (R10147, EC 4.3.3.7). Catalysed by 4-hydroxy-tetrahydrodipicolinate synthase: dapA (I6G47_29955), I6G47_30590.
4) (2S,4S)-4-Hydroxy-2,3,4,5-tetrahydrodipicolinate => 2,3,4,5-Tetrahydrodipicolinate. 2,3,4,5-Tetrahydrodipicolinate + NAD+ + H2O <=> (2S,4S)-4-Hydroxy-2,3,4,5-tetrahydrodipicolinate + NADH + H+ (R04198, EC 1.17.1.8). Catalysed by 4-hydroxy-tetrahydrodipicolinate reductase: dapB (I6G47_21485). Alternatively: 2,3,4,5-Tetrahydrodipicolinate + NADP+ + H2O <=> (2S,4S)-4-Hydroxy-2,3,4,5-tetrahydrodipicolinate + NADPH + H+ (R04199, EC 1.17.1.8). Catalysed by 4-hydroxy-tetrahydrodipicolinate reductase: dapB.
5) 2,3,4,5-Tetrahydrodipicolinate => N-Succinyl-2-L-amino-6-oxoheptanedioate. Succinyl-CoA + 2,3,4,5-Tetrahydrodipicolinate + H2O <=> CoA + N-Succinyl-2-L-amino-6-oxoheptanedioate (R04365, EC 2.3.1.117). Catalysed by 2,3,4,5-tetrahydropyridine-2,6-dicarboxylate N-succinyltransferase: dapD (I6G47_06000).
6) N-Succinyl-2-L-amino-6-oxoheptanedioate <=> N-Succinyl-LL-2,6-diaminoheptanedioate. N-Succinyl-LL-2,6-diaminoheptanedioate + 2-Oxoglutarate <=> N-Succinyl-2-L-amino-6-oxoheptanedioate + L-Glutamate (R04475, EC 2.6.1.17). Catalysed by acetylornithine/N-succinyldiaminopimelate aminotransferase: I6G47_05585, I6G47_13640; N-succinyldiaminopimelate aminotransferase: I6G47_05995.
7) N-Succinyl-LL-2,6-diaminoheptanedioate => LL-2,6-Diaminoheptanedioate. N-Succinyl-LL-2,6-diaminoheptanedioate + H2O <=> Succinate + LL-2,6-Diaminoheptanedioate (R02734, EC 3.5.1.18). Catalysed by succinyl-diaminopimelate desuccinylase: dapE (I6G47_06010).
8) LL-2,6-Diaminoheptanedioate <=> meso-2,6-Diaminoheptanedioate (R02735, EC 5.1.1.7). Catalysed by diaminopimelate epimerase: dapF (I6G47_17380).
9) meso-2,6-Diaminoheptanedioate => L-Lysine. meso-2,6-Diaminoheptanedioate <=> L-Lysine + CO2 (R00451, EC 4.1.1.20). Catalysed by diaminopimelate decarboxylase: lysA (I6G47_15190).

## Further reactions
* 2-Oxoadipate <=> L-2-Aminoadipate. L-2-Aminoadipate + 2-Oxoglutarate <=> 2-Oxoadipate + L-Glutamate (R01939, EC 2.6.1.39). Catalysed by 2-aminoadipate transaminase: I6G47_10030, I6G47_24985, I6G47_27300.
* L-2-Amino-6-oxoheptanedioate <=> meso-2,6-Diaminoheptanedioate. meso-2,6-Diaminoheptanedioate + NADP+ + H2O <=> L-2-Amino-6-oxoheptanedioate + Ammonia + NADPH + H+ (R02755, EC 1.4.1.16). Catalysed by diaminopimelate dehydrogenase: I6G47_11815.
* meso-2,6-Diaminoheptanedioate => UDP-N-acetylmuramoyl-L-alanyl-gamma-D-glutamyl-meso-2,6-diaminopimelate. ATP + UDP-N-acetylmuramoyl-L-alanyl-D-glutamate + meso-2,6-Diaminoheptanedioate <=> ADP + Orthophosphate + UDP-N-acetylmuramoyl-L-alanyl-gamma-D-glutamyl-meso-2,6-diaminopimelate (R02788, EC 6.3.2.13). Catalysed by UDP-N-acetylmuramoyl-L-alanyl-D-glutamate--2,6-diaminopimelate ligase: I6G47_17320.
* UDP-N-acetylmuramoyl-L-alanyl-gamma-D-glutamyl-meso-2,6-diaminopimelate => UDP-N-acetylmuramoyl-L-alanyl-D-glutamyl-6-carboxy-L-lysyl-D-alanyl-D-alanine. ATP + UDP-N-acetylmuramoyl-L-alanyl-gamma-D-glutamyl-meso-2,6-diaminopimelate + D-Alanyl-D-alanine <=> ADP + Orthophosphate + UDP-N-acetylmuramoyl-L-alanyl-D-glutamyl-6-carboxy-L-lysyl-D-alanyl-D-alanine (R04617, EC 6.3.2.10). Catalysed by UDP-N-acetylmuramoyl-tripeptide--D-alanyl-D-alanine ligase: murF (I6G47_17315).
* L-Homoserine <=> L-Aspartate 4-semialdehyde. L-Homoserine + NAD+ <=> L-Aspartate 4-semialdehyde + NADH + H+ (R01773, EC 1.1.1.3). Catalysed by homoserine dehydrogenase: I6G47_29925.
* L-Homoserine <=> L-Aspartate 4-semialdehyde. L-Homoserine + NADP+ <=> L-Aspartate 4-semialdehyde + NADPH + H+ (R01775, EC 1.1.1.3). Catalysed by homoserine dehydrogenase: I6G47_29925.

## Compounds on the reference map, across all species
Acetyl-CoA; 2-Oxoglutarate; L-Lysine; L-Aspartate; L-Homoserine; 2-Oxoadipate; L-Aspartate 4-semialdehyde; N6-(L-1,3-Dicarboxypropyl)-L-lysine; LL-2,6-Diaminoheptanedioate; meso-2,6-Diaminoheptanedioate; L-2-Aminoadipate; (R)-2-Hydroxybutane-1,2,4-tricarboxylate; 4-Phospho-L-aspartate; L-2-Amino-6-oxoheptanedioate; 2,3,4,5-Tetrahydrodipicolinate; (Z)-But-1-ene-1,2,4-tricarboxylate; L-2-Aminoadipate 6-semialdehyde; N6-Acetyl-LL-2,6-diaminoheptanedioate; N-Succinyl-LL-2,6-diaminoheptanedioate; N-Succinyl-2-L-amino-6-oxoheptanedioate; UDP-N-acetylmuramoyl-L-alanyl-gamma-D-glutamyl-meso-2,6-diaminopimelate; UDP-N-acetylmuramoyl-L-alanyl-D-glutamyl-6-carboxy-L-lysyl-D-alanyl-D-alanine; alpha-Aminoadipoyl-S-acyl enzyme; N-Acetyl-L-2-amino-6-oxopimelate; L-2-Aminoadipate adenylate; Homoisocitrate; L-Pyrrolysine; LysW-gamma-L-alpha-aminoadipate; LysW-gamma-L-alpha-aminoadipyl 6-phosphate; LysW-gamma-L-alpha-aminoadipate 6-semialdehyde; LysW-gamma-L-lysine; (2S,4S)-4-Hydroxy-2,3,4,5-tetrahydrodipicolinate; (2R,3R)-3-Methylornithine; (2R,3R)-3-Methylornithinyl-N6-lysine; (2R,3R)-3-Methylglutamyl-5-semialdehyde-N6-lysine

## Modules complete in this genome
* Lysine biosynthesis, DAP dehydrogenase pathway, aspartate => lysine (M00526)
* Lysine biosynthesis, succinyl-DAP pathway, aspartate => lysine (M00016)

## Related pathways
* Glycolysis / Gluconeogenesis; Citrate cycle (TCA cycle); Alanine, aspartate and glutamate metabolism; Glycine, serine and threonine metabolism; Lysine degradation; Peptidoglycan biosynthesis; Pyruvate metabolism
